MapMan bin: Cell cycle organisation > cytokinesis > preprophase microtubule organization > microtubule orientation-stabilizing factor (SABRE)
Species: Panicum hallii
Database: MapMan bin assignment (PLAZA 5.0)
Identifier: 13.4.1.5
Parent bin: Cell cycle organisation > cytokinesis > preprophase microtubule organization

Genes assigned to this bin (2):
- Pahal.9G135000
- Pahal.9G462500
